Organism: Procambarus clarkii. Proteins placed by automatic annotation (unreviewed entries).

Other members. Genes: OGT (A0A286RXT0), Galnt2 (A0A346QR70)

Pathway: protein glycosylation (protein modification) in Procambarus clarkii.
